Organism: Blastomyces parvus. Proteins placed by automatic annotation (unreviewed entries).

Sub-pathway: 2-hydroxy-3-oxobutyl phosphate from D-ribulose 5-phosphate
Step 1 of 1: 3,4-dihydroxy-2-butanone-4-phosphate synthase (EC 4.1.99.12). Genes: GX51_03337 (A0A2B7X718)
  D-ribulose 5-phosphate = (2S)-2-hydroxy-3-oxobutyl phosphate + formate + H(+) [RHEA:18457]

Sub-pathway: riboflavin from 2-hydroxy-3-oxobutyl phosphate and 5-amino-6-(D-ribitylamino)uracil
Step 1 of 2: 6,7-dimethyl-8-ribityllumazine synthase (EC 2.5.1.78). Genes: GX51_05351 (A0A2B7WWX0)
  (2S)-2-hydroxy-3-oxobutyl phosphate + 5-amino-6-(D-ribitylamino)uracil = 6,7-dimethyl-8-(1-D-ribityl)lumazine + phosphate + 2 H2O + H(+) [RHEA:26152]

Pathway: riboflavin biosynthesis (cofactor biosynthesis) in Blastomyces parvus.
